Gluconeogenesis in Endomicrobium proavitum

Class: Carbohydrate biosynthesis. Proteins placed by automatic annotation (unreviewed entries).

Member: phosphoenolpyruvate carboxykinase (GTP) (EC 4.1.1.32). Genes: pckG (Epro_0608, A0A0G3WJF7)
  oxaloacetate + GTP = phosphoenolpyruvate + GDP + CO2 [RHEA:10388]
Member: glucose-6-phosphate isomerase (EC 5.3.1.9). Genes: pgi (Epro_1344, A0A0G3WLE7)
  alpha-D-glucose 6-phosphate = beta-D-fructose 6-phosphate [RHEA:11816]
Member: triose-phosphate isomerase (EC 5.3.1.1). Genes: tpiA (Epro_0247, A0A0G3WG67)
  D-glyceraldehyde 3-phosphate = dihydroxyacetone phosphate [RHEA:18585]
